One subsystem of EMBL GEMs Phormidesmis priestleyi ULC007, a genome-scale metabolic model of Phormidesmis priestleyi ULC007: 22 reactions and 22 genes.
The model file names no subsystems; reactions are grouped by the subsystem or pathway that their identifiers have in BiGG, VMH, KEGG or MetaCyc, so a group may be only a fragment of its pathway.

reaction | equation | compartment | EC | gene rule | PMID
Adenylosuccinate synthase | L-Aspartate + GTP + IMP → N6-(1,2-Dicarboxyethyl)-AMP + GDP + 2 H+ + Phosphate | cytosol | 6.3.4.4 | WP_073071033.1 | -
Adenylsuccinate lyase | N6-(1,2-Dicarboxyethyl)-AMP ⇌ AMP + Fumarate | cytosol | 4.3.2.2 | WP_073074350.1 | -
Adenylosuccinate lyase | (S)-2-[5-Amino-1-(5-phospho-D-ribosyl)imidazole-4-carboxamido]succinate ⇌ 5-Amino-1-(5-Phospho-D-ribosyl)imidazole-4-carboxamide + Fumarate | cytosol | 4.3.2.2 | WP_073074350.1 | -
Phosphoribosylaminoimidazolecarboxamide formyltransferase | 10-Formyltetrahydrofolate + 5-Amino-1-(5-Phospho-D-ribosyl)imidazole-4-carboxamide ⇌ 5-Formamido-1-(5-phospho-D-ribosyl)imidazole-4-carboxamide + 5,6,7,8-Tetrahydrofolate | cytosol | 2.1.2.3 | WP_073071596.1 | -
IMP cyclohydrolase | H2O + IMP ⇌ 5-Formamido-1-(5-phospho-D-ribosyl)imidazole-4-carboxamide | cytosol | 3.5.4.10 | WP_073071596.1 | -
Phosphoribosylglycinamide formyltransferase | 10-Formyltetrahydrofolate + N1-(5-Phospho-D-ribosyl)glycinamide ⇌ N2-Formyl-N1-(5-phospho-D-ribosyl)glycinamide + H+ + 5,6,7,8-Tetrahydrofolate | cytosol | 2.1.2.2 | WP_073073582.1 | -
Phosphoribosylformylglycinamidine synthase | ATP + N2-Formyl-N1-(5-phospho-D-ribosyl)glycinamide + L-Glutamine + H2O → ADP + 2-(Formamido)-N1-(5-phospho-D-ribosyl)acetamidine + L-Glutamate + H+ + Phosphate | cytosol | 6.3.5.3 | WP_073070542.1 or WP_073070629.1 | -
Phosphoribosylaminoimidazole synthase | ATP + 2-(Formamido)-N1-(5-phospho-D-ribosyl)acetamidine → ADP + 5-amino-1-(5-phospho-D-ribosyl)imidazole + 2 H+ + Phosphate | cytosol | 6.3.3.1 | WP_073069302.1 | -
Phosphoribosylaminoimidazole carboxylase | 5-amino-1-(5-phospho-D-ribosyl)imidazole + ATP + Bicarbonate → 5-phosphoribosyl-5-carboxyaminoimidazole + ADP + H+ + Phosphate | cytosol | 6.3.4.18 | WP_073071135.1 | -
Phosphoribosylaminoimidazole carboxylase (mutase rxn) | 5-amino-1-(5-phospho-D-ribosyl)imidazole-4-carboxylate ⇌ 5-phosphoribosyl-5-carboxyaminoimidazole | cytosol | 5.4.99.18 | WP_073071135.1 | -
Aspartate carbamoyltransferase | L-Aspartate + Carbamoyl phosphate → N-Carbamoyl-L-aspartate + H+ + Phosphate | cytosol | 2.1.3.2 | WP_073074497.1 | -
Dihydroorotase | (S)-Dihydroorotate + H2O ⇌ N-Carbamoyl-L-aspartate + H+ | cytosol | 3.5.2.3 | WP_073069945.1 or WP_073070422.1 | -
CTP synthase (glutamine) | ATP + L-Glutamine + H2O + UTP → ADP + CTP + L-Glutamate + 2 H+ + Phosphate | cytosol | 6.3.4.2 | WP_073069896.1 | -
Dihydoorotic acid dehydrogenase  irreversible | (S)-Dihydroorotate + O2 → Hydrogen peroxide + Orotate | cytosol | 1.3.99.11 | WP_073070374.1 | -
Orotate phosphoribosyltransferase | Orotidine 5'-phosphate + Diphosphate ⇌ Orotate + 5-Phospho-alpha-D-ribose 1-diphosphate | cytosol | 2.4.2.10 | WP_073074137.1 | -
Glutamine phosphoribosyldiphosphate amidotransferase | L-Glutamine + H2O + 5-Phospho-alpha-D-ribose 1-diphosphate → L-Glutamate + Diphosphate + 5-Phospho-beta-D-ribosylamine | cytosol | 2.4.2.14 | WP_073070630.1 | -
Phosphoribosylglycinamide synthase | ATP + Glycine + 5-Phospho-beta-D-ribosylamine ⇌ ADP + N1-(5-Phospho-D-ribosyl)glycinamide + H+ + Phosphate | cytosol | 6.3.4.13 | WP_073069469.1 | -
IMP dehydrogenase | H2O + IMP + NAD+ → H+ + NADH + Xanthosine 5'-phosphate | cytosol | 1.1.1.205 | WP_073069960.1 or WP_073074362.1 | -
GMP synthase | ATP + Ammonium + Xanthosine 5'-phosphate → AMP + GMP + 2 H+ + Diphosphate | cytosol | 6.3.5.2 | WP_073072668.1 or WP_083582929.1 | -
GMP synthase | ATP + L-Glutamine + H2O + Xanthosine 5'-phosphate → AMP + L-Glutamate + GMP + 2 H+ + Diphosphate | cytosol | 6.3.5.2 | WP_073072668.1 or WP_083582929.1 | -
Orotidine-5'-phosphate decarboxylase | H+ + Orotidine 5'-phosphate → CO2 + UMP | cytosol | 4.1.1.23 | WP_073073612.1 | -
Phosphoribosylaminoimidazolesuccinocarboxamide synthase | 5-amino-1-(5-phospho-D-ribosyl)imidazole-4-carboxylate + L-Aspartate + ATP → (S)-2-[5-Amino-1-(5-phospho-D-ribosyl)imidazole-4-carboxamido]succinate + ADP + H+ + Phosphate | cytosol | 6.3.2.6 | WP_073072656.1 | -

Genes: WP_073074350.1, WP_073071033.1, WP_073071596.1, WP_073071135.1, WP_073074497.1, WP_073069896.1, WP_073070374.1, WP_073069945.1, WP_073070422.1, WP_073073582.1, WP_073070630.1, WP_073072668.1, WP_083582929.1, WP_073069960.1, WP_073074362.1, WP_073073612.1, WP_073074137.1, WP_073069469.1, WP_073069302.1, WP_073072656.1, WP_073070542.1, WP_073070629.1

Subsystem: Purine and Pyrimidine Biosynthesis